Organism: Hymenobacter nivis. Proteins placed by automatic annotation (unreviewed entries).

Sub-pathway: L-glutamate 5-semialdehyde from L-glutamate
Step 1 of 2: glutamate 5-kinase (EC 2.7.2.11). Genes: proB (EAH73_19395, A0A502GLG5)
  L-glutamate + ATP = L-glutamyl 5-phosphate + ADP [RHEA:14877]
Step 2 of 2: glutamate-5-semialdehyde dehydrogenase (EC 1.2.1.41). Genes: proA (EAH73_19400, A0A502GN97)
  L-glutamate 5-semialdehyde + phosphate + NADP(+) = L-glutamyl 5-phosphate + NADPH + H(+) [RHEA:19541]

Sub-pathway: L-proline from L-glutamate 5-semialdehyde
Step 1 of 1: pyrroline-5-carboxylate reductase (EC 1.5.1.2). Genes: proC (DDQ68_09965, A0A2Z3GL38), proC (EAH73_07785, A0A502H0H4)
  L-proline + NAD(+) = (S)-1-pyrroline-5-carboxylate + NADH + 2 H(+) [RHEA:14105]
  L-proline + NADP(+) = (S)-1-pyrroline-5-carboxylate + NADPH + 2 H(+) [RHEA:14109]

Not placed at a step:
Other members. Genes: rocD (DDQ68_16505, A0A2Z3GR98), rocD (EAH73_13790, A0A502GTH9)

Pathway: L-proline biosynthesis (amino-acid biosynthesis) in Hymenobacter nivis.
